A KEGG organism pathway
Organism: Thioalkalivibrio sp. K90mix (Prokaryotes > Bacteria > other Gammaproteobacteria > Thioalkalivibrio)
Derived from the reference map by orthology, which does not show that the pathway is active here.

Reaction sequence 1 (genes listed for only part of it):
Step 1: L-Aspartate => 4-Phospho-L-aspartate. ATP + L-Aspartate <=> ADP + 4-Phospho-L-aspartate (R00480, EC 2.7.2.4). Catalysed by aspartate kinase: TK90_1613.
Step 2: 4-Phospho-L-aspartate => L-Aspartate 4-semialdehyde. L-Aspartate 4-semialdehyde + Orthophosphate + NADP+ <=> 4-Phospho-L-aspartate + NADPH + H+ (R02291, EC 1.2.1.11). Catalysed by aspartate-semialdehyde dehydrogenase: TK90_1340.
Step 3: L-Aspartate 4-semialdehyde => (2S,4S)-4-Hydroxy-2,3,4,5-tetrahydrodipicolinate. L-Aspartate 4-semialdehyde + Pyruvate <=> (2S,4S)-4-Hydroxy-2,3,4,5-tetrahydrodipicolinate + H2O (R10147, EC 4.3.3.7). Catalysed by 4-hydroxy-tetrahydrodipicolinate synthase: TK90_0410.
Step 4: (2S,4S)-4-Hydroxy-2,3,4,5-tetrahydrodipicolinate => 2,3,4,5-Tetrahydrodipicolinate. 2,3,4,5-Tetrahydrodipicolinate + NAD+ + H2O <=> (2S,4S)-4-Hydroxy-2,3,4,5-tetrahydrodipicolinate + NADH + H+ (R04198, EC 1.17.1.8). Catalysed by 4-hydroxy-tetrahydrodipicolinate reductase: TK90_1844. Alternatively: 2,3,4,5-Tetrahydrodipicolinate + NADP+ + H2O <=> (2S,4S)-4-Hydroxy-2,3,4,5-tetrahydrodipicolinate + NADPH + H+ (R04199, EC 1.17.1.8). Catalysed by 4-hydroxy-tetrahydrodipicolinate reductase: TK90_1844.
Step 5: 2,3,4,5-Tetrahydrodipicolinate => N-Succinyl-2-L-amino-6-oxoheptanedioate. Succinyl-CoA + 2,3,4,5-Tetrahydrodipicolinate + H2O <=> CoA + N-Succinyl-2-L-amino-6-oxoheptanedioate (R04365, EC 2.3.1.117). Catalysed by 2,3,4,5-tetrahydropyridine-2,6-dicarboxylate N-succinyltransferase: TK90_1031.
Step 6: N-Succinyl-2-L-amino-6-oxoheptanedioate <=> N-Succinyl-LL-2,6-diaminoheptanedioate. N-Succinyl-LL-2,6-diaminoheptanedioate + 2-Oxoglutarate <=> N-Succinyl-2-L-amino-6-oxoheptanedioate + L-Glutamate (R04475, EC 2.6.1.17). Catalysed by acetylornithine/N-succinyldiaminopimelate aminotransferase: TK90_0946; N-succinyldiaminopimelate aminotransferase: TK90_1032.
Step 7: N-Succinyl-LL-2,6-diaminoheptanedioate => LL-2,6-Diaminoheptanedioate. Reaction R02734. No gene is listed for this step.
Step 8: LL-2,6-Diaminoheptanedioate <=> meso-2,6-Diaminoheptanedioate (R02735, EC 5.1.1.7). Catalysed by diaminopimelate epimerase: TK90_0119.
Step 9: meso-2,6-Diaminoheptanedioate => L-Lysine. meso-2,6-Diaminoheptanedioate <=> L-Lysine + CO2 (R00451, EC 4.1.1.20). Catalysed by diaminopimelate decarboxylase: TK90_2528, TK90_0121.

Further reactions:
meso-2,6-Diaminoheptanedioate => UDP-N-acetylmuramoyl-L-alanyl-gamma-D-glutamyl-meso-2,6-diaminopimelate. ATP + UDP-N-acetylmuramoyl-L-alanyl-D-glutamate + meso-2,6-Diaminoheptanedioate <=> ADP + Orthophosphate + UDP-N-acetylmuramoyl-L-alanyl-gamma-D-glutamyl-meso-2,6-diaminopimelate (R02788, EC 6.3.2.13). Catalysed by UDP-N-acetylmuramoyl-L-alanyl-D-glutamate--2,6-diaminopimelate ligase: TK90_2206.
UDP-N-acetylmuramoyl-L-alanyl-gamma-D-glutamyl-meso-2,6-diaminopimelate => UDP-N-acetylmuramoyl-L-alanyl-D-glutamyl-6-carboxy-L-lysyl-D-alanyl-D-alanine. ATP + UDP-N-acetylmuramoyl-L-alanyl-gamma-D-glutamyl-meso-2,6-diaminopimelate + D-Alanyl-D-alanine <=> ADP + Orthophosphate + UDP-N-acetylmuramoyl-L-alanyl-D-glutamyl-6-carboxy-L-lysyl-D-alanyl-D-alanine (R04617, EC 6.3.2.10). Catalysed by UDP-N-acetylmuramoyl-tripeptide--D-alanyl-D-alanine ligase: TK90_2205.
L-Homoserine <=> L-Aspartate 4-semialdehyde. L-Homoserine + NAD+ <=> L-Aspartate 4-semialdehyde + NADH + H+ (R01773, EC 1.1.1.3). Catalysed by homoserine dehydrogenase: TK90_1281.
L-Homoserine <=> L-Aspartate 4-semialdehyde. L-Homoserine + NADP+ <=> L-Aspartate 4-semialdehyde + NADPH + H+ (R01775, EC 1.1.1.3). Catalysed by homoserine dehydrogenase: TK90_1281.

This pathway is Lysine biosynthesis - Thioalkalivibrio sp. K90mix.
KEGG pathway tkm00300
Class: Metabolism > Amino acid metabolism
